MapMan bin: Protein homeostasis > autophagy > phagophore expansion > membrane shuttling > ATG9-transport factor (ATG27)
Species: Aegilops tauschii
Database: MapMan bin assignment (PLAZA 5.0)
Identifier: 19.3.3.5.2
Parent bin: Protein homeostasis > autophagy > phagophore expansion > membrane shuttling

Genes assigned to this bin (1):
- AET4Gv20499100
